One subsystem of EMBL GEMs Granulicatella balaenopterae DSM 15827, a genome-scale metabolic model of Granulicatella balaenopterae DSM 15827: 61 reactions and 37 genes.
The model file names no subsystems; reactions are grouped by the subsystem or pathway that their identifiers have in BiGG, VMH, KEGG or MetaCyc, so a group may be only a fragment of its pathway.

1. 4-aminobenzoate synthase, EC 4.1.3.38
   4-amino-4-deoxychorismate → 4-Aminobenzoate + H+ + Pyruvate  (cytosol)
   Genes: WP_089746393.1

2. Dihydropteroate synthase, EC 2.5.1.15
   4-Aminobenzoate + 6-hydroxymethyl-dihydropterin pyrophosphate → Dihydropteroate + Diphosphate  (cytosol)

3. Dihydrofolate synthase, EC 6.3.2.17
   ATP + Dihydropteroate + L-Glutamate → ADP + 7,8-Dihydrofolate + H+ + Phosphate  (cytosol)
   Genes: WP_089746533.1

4. Dihydrofolate reductase, EC 1.5.1.3
   7,8-Dihydrofolate + H+ + Nicotinamide adenine dinucleotide phosphate - reduced ⇌ Nicotinamide adenine dinucleotide phosphate + 5,6,7,8-Tetrahydrofolate  (cytosol)
   Genes: WP_089746400.1

5. Biotin synthase, EC 2.8.1.6
   Dethiobiotin + 2 Sulfur ⇌ Biotin + Hydrogen sulfide  (cytosol)

6. GDP diphosphokinase, EC 2.7.6.5
   ATP + GDP → AMP + H+ + Guanosine 3',5'-bis(diphosphate)  (cytosol)
   Genes: WP_089746050.1

7. Guanosine-3',5'-bis(diphosphate) 3'-diphosphatase, EC 3.1.7.2
   H2O + Guanosine 3',5'-bis(diphosphate) → GDP + Diphosphate  (cytosol)
   Genes: WP_089746050.1

8. Glutathione oxidoreductase, EC 1.8.1.7
   Oxidized glutathione + H+ + Nicotinamide adenine dinucleotide phosphate - reduced ⇌ 2 Reduced glutathione + Nicotinamide adenine dinucleotide phosphate  (cytosol)
   Genes: WP_089745973.1

9. GTP cyclohydrolase I, EC 3.5.4.16
   GTP + H2O → 2-Amino-4-hydroxy-6-(erythro-1,2,3-trihydroxypropyl)dihydropteridine triphosphate + Formate + H+  (cytosol)

10. Dihydroneopterin triphosphate pyrophosphatase, EC 3.6.1.67
   2-Amino-4-hydroxy-6-(erythro-1,2,3-trihydroxypropyl)dihydropteridine triphosphate + H2O → Dihydroneopterin monophosphate + H+ + Diphosphate  (cytosol)
   Genes: WP_089745866.1 or WP_089747302.1

11. Dihydroneopterin monophosphate dephosphorylase, EC 3.6.1.-
   Dihydroneopterin monophosphate + H2O → Dihydroneopterin + Phosphate  (cytosol)
   Genes: WP_089745866.1

12. Dihydroneopterin aldolase reversible, EC 4.1.2.25
   Dihydroneopterin ⇌ 6-hydroxymethyl dihydropterin + Glycolaldehyde  (cytosol)
   Genes: WP_089746705.1

13. 6-hydroxymethyl-dihydropterin pyrophosphokinase, EC 2.7.6.3
   6-hydroxymethyl dihydropterin + ATP → 6-hydroxymethyl-dihydropterin pyrophosphate + AMP + H+  (cytosol)

14. GTP diphosphokinase, EC 2.7.6.5
   ATP + GTP → AMP + Guanosine 3'-diphosphate 5'-triphosphate + H+  (cytosol)
   Genes: WP_089746050.1 or WP_089746388.1 or WP_089747125.1

15. Guanosine 3'-diphosphate 5'-triphosphate 3'-diphosphatase, EC 3.1.7.2
   Guanosine 3'-diphosphate 5'-triphosphate + H2O → GTP + Diphosphate  (cytosol)

16. Hydroxyethylthiazole kinase, EC 2.7.1.50
   4-Methyl-5-(2-hydroxyethyl)-thiazole + ATP → 4-Methyl-5-(2-phosphoethyl)-thiazole + ADP + H+  (cytosol)
   Genes: WP_089746590.1

17. Thiamine-phosphate diphosphorylase, EC 2.5.1.3
   2-Methyl-4-amino-5-hydroxymethylpyrimidine diphosphate + 4-Methyl-5-(2-phosphoethyl)-thiazole + H+ → Diphosphate + Thiamin monophosphate  (cytosol)
   Genes: WP_089747073.1 or WP_089747075.1

18. Thiamine-phosphate kinase, EC 2.7.4.16
   ATP + Thiamin monophosphate → ADP + Thiamine diphosphate  (cytosol)

19. Acidphosphatase, EC 3.1.3.2
   2 H2O + Thiamine diphosphate → H+ + 2 Phosphate + Thiamin  (cytosol)

20. Thiamine kinase, EC 2.7.1.89
   ATP + Thiamin → ADP + H+ + Thiamin monophosphate  (cytosol)
   Genes: WP_089745974.1

21. Hydroxymethylpyrimidine kinase (ATP), EC 2.7.1.49
   4-Amino-5-hydroxymethyl-2-methylpyrimidine + ATP → 4-Amino-2-methyl-5-phosphomethylpyrimidine + ADP + H+  (cytosol)
   Genes: WP_089747073.1

22. Phosphomethylpyrimidine kinase, EC 2.7.4.7
   4-Amino-2-methyl-5-phosphomethylpyrimidine + ATP → 2-Methyl-4-amino-5-hydroxymethylpyrimidine diphosphate + ADP  (cytosol)
   Genes: WP_089747073.1

23. 2-Methyl-4-amino-5-hydroxymethylpyrimidine diphosphatase
   2-Methyl-4-amino-5-hydroxymethylpyrimidine diphosphate + H2O → 4-Amino-2-methyl-5-phosphomethylpyrimidine + H+ + Phosphate  (cytosol)
   Genes: WP_089746825.1

24. Isopentenyl-diphosphate D-isomerase, EC 5.3.3.2
   Isopentenyl diphosphate ⇌ Dimethylallyl diphosphate  (cytosol)
   Genes: WP_089746324.1

25. Dimethylallyltranstransferase, EC 2.5.1.1
   Dimethylallyl diphosphate + Isopentenyl diphosphate → Geranyl diphosphate + Diphosphate  (cytosol)
   Genes: WP_089745387.1

26. Geranyltranstransferase, EC 2.5.1.10
   Geranyl diphosphate + Isopentenyl diphosphate → Farnesyl diphosphate + Diphosphate  (cytosol)
   Genes: WP_089745387.1

27. Octaprenyl pyrophosphate synthase, EC 2.5.1.90
   Farnesyl diphosphate + 5 Isopentenyl diphosphate → All-trans-Octaprenyl diphosphate + 5 Diphosphate  (cytosol)

28. 1,4-dihydroxy-2-naphthoate octaprenyltransferase, EC 2.5.1.74
   1,4-Dihydroxy-2-naphthoate + H+ + All-trans-Octaprenyl diphosphate → 2-Demethylmenaquinol 8 + CO2 + Diphosphate  (cytosol)

29. S-adenosylmethione:2-demthylmenaquinole methyltransferase (menaquinone 8), EC 2.1.1.163
   2-Demethylmenaquinol 8 + S-Adenosyl-L-methionine → S-Adenosyl-L-homocysteine + H+ + Menaquinol 8  (cytosol)
   Genes: WP_089746180.1

30. 3-methyl-2-oxobutanoate hydroxymethyltransferase, EC 2.1.2.11
   3-Methyl-2-oxobutanoate + H2O + 5,10-Methylenetetrahydrofolate → 2-Dehydropantoate + 5,6,7,8-Tetrahydrofolate  (cytosol)

31. 2-dehydropantoate 2-reductase, EC 1.1.1.169
   2-Dehydropantoate + H+ + Nicotinamide adenine dinucleotide phosphate - reduced → Nicotinamide adenine dinucleotide phosphate + (R)-Pantoate  (cytosol)
   Genes: WP_089746841.1

32. Pantothenate synthase, EC 6.3.2.1
   Beta-Alanine + ATP + (R)-Pantoate → AMP + H+ + (R)-Pantothenate + Diphosphate  (cytosol)

33. Pantothenate kinase, EC 2.7.1.33
   ATP + (R)-Pantothenate → D-4'-Phosphopantothenate + ADP + H+  (cytosol)
   Genes: WP_089746320.1 or WP_089746394.1

34. Phosphopantothenate-cysteine ligase, EC 6.3.2.5
   D-4'-Phosphopantothenate + CTP + L-Cysteine → N-((R)-4-Phosphopantothenoyl)-L-cysteine + CMP + H+ + Diphosphate  (cytosol)
   Genes: WP_089746517.1

35. Phosphopantothenoylcysteine decarboxylase, EC 4.1.1.36
   N-((R)-4-Phosphopantothenoyl)-L-cysteine + H+ → CO2 + Pantetheine 4'-phosphate  (cytosol)
   Genes: WP_089746517.1

36. Pantetheine-phosphate adenylyltransferase, EC 2.7.7.3
   ATP + H+ + Pantetheine 4'-phosphate → Dephospho-CoA + Diphosphate  (cytosol)
   Genes: WP_089746006.1

37. Dephospho-CoA kinase, EC 2.7.1.24
   ATP + Dephospho-CoA → ADP + Coenzyme A + H+  (cytosol)
   Genes: WP_089745842.1

38. NAD diphosphatase, EC 3.6.1.9
   H2O + Nicotinamide adenine dinucleotide → AMP + 2 H+ + NMN  (cytosol)
   Genes: WP_089746871.1

39. Nicotinamide-nucleotide adenylyltransferase, EC 2.7.7.18
   ATP + H+ + NMN → Nicotinamide adenine dinucleotide + Diphosphate  (cytosol)
   Genes: WP_089746035.1

40. NAD kinase, EC 2.7.1.23
   ATP + Nicotinamide adenine dinucleotide → ADP + H+ + Nicotinamide adenine dinucleotide phosphate  (cytosol)
   Genes: WP_089747123.1

41. NADP phosphatase, EC 3.1.3.-
   H2O + Nicotinamide adenine dinucleotide phosphate → Nicotinamide adenine dinucleotide + Phosphate  (cytosol)

42. NAD synthase (nh3), EC 6.3.1.5
   ATP + Deamino-NAD+ + Ammonium → AMP + H+ + Nicotinamide adenine dinucleotide + Diphosphate  (cytosol)
   Genes: WP_089747607.1

43. Nicotinamidase, EC 3.5.1.19
   H2O + Nicotinamide → Nicotinate + Ammonium  (cytosol)
   Genes: WP_089746575.1

44. Naphthoate synthase, EC 4.1.3.36
   O-Succinylbenzoyl-CoA → Coenzyme A + 1,4-Dihydroxy-2-naphthoate  (cytosol)

45. Riboflavin kinase, EC 2.7.1.26
   ATP + Riboflavin → ADP + FMN + H+  (cytosol)
   Genes: WP_089745965.1

46. FMN adenylyltransferase, EC 2.7.7.2
   ATP + FMN + H+ → Flavin adenine dinucleotide oxidized + Diphosphate  (cytosol)
   Genes: WP_089745965.1

47. FMN reductase, EC 1.5.1.42
   FMN + H+ + Nicotinamide adenine dinucleotide - reduced → Reduced FMN + Nicotinamide adenine dinucleotide  (cytosol)

48. 5'-deoxyadenosine nuclosidase
   5'-Deoxyadenosine + H2O → 5'-deoxyribose + Adenine  (cytosol)
   Genes: WP_089746287.1

49. Biotin synthase
   [2Fe-2S] iron-sulfur cluster + S-Adenosyl-L-methionine + Dethiobiotin → [2Fe-1S] desulfurated iron-sulfur cluster + Biotin + 5'-Deoxyadenosine + H+ + L-Methionine  (cytosol)

50. ISC [2Fe-2S] regeneration
   [2Fe-1S] desulfurated iron-sulfur cluster + IscS with bound sulfur + IscU scaffold protein → 4 H+ + IscS sulfur acceptor protein + IscU with bound [2Fe-2S] cluster  (cytosol)
   Genes: WP_089746130.1 and WP_089747018.1

51. ISC Cysteine desulfuration
   L-Cysteine + IscS sulfur acceptor protein → L-Alanine + IscS with bound sulfur  (cytosol)
   Genes: WP_089746130.1 or WP_089746390.1

52. ISC [2Fe-2S] Transfer
   4 H+ + IscU with bound [2Fe-2S] cluster → [2Fe-2S] iron-sulfur cluster + IscU scaffold protein  (cytosol)

53. Fe(III) reduction
   Flavin adenine dinucleotide reduced + 2 Fe3+ → Flavin adenine dinucleotide oxidized + 2 Fe2+ + 2 H+  (cytosol)

54. Iron-sulfur cluster repair
   [3Fe-4S] damaged iron-sulfur cluster + Fe2+ → [4Fe-4S] iron-sulfur cluster  (cytosol)

55. Iron-sulfur cluster damage (peroxide, spontaneous)
   2 [4Fe-4S] iron-sulfur cluster + 2 H+ + Hydrogen peroxide → 2 [3Fe-4S] damaged iron-sulfur cluster + 2 Fe3+ + 2 H2O  (cytosol)
   Genes: none (spontaneous)

56. Hypothetical enyme, EC 3.1.3.74
   H2O + Pyridoxamine 5'-phosphate → Phosphate + Pyridoxamine  (cytosol)

57. Pyridoxamine kinase, EC 2.7.1.35
   ATP + Pyridoxamine → ADP + H+ + Pyridoxamine 5'-phosphate  (cytosol)
   Genes: WP_089746572.1

58. Pyridoxine 5-phosphate phosphatase, EC 3.1.3.74
   H2O + Pyridoxine 5'-phosphate → Phosphate + Pyridoxine  (cytosol)
   Genes: WP_089746334.1

59. Pyridoxine kinase, EC 2.7.1.35
   ATP + Pyridoxine → ADP + H+ + Pyridoxine 5'-phosphate  (cytosol)
   Genes: WP_089746572.1

60. Pyridoxal kinase, EC 2.7.1.35
   ATP + Pyridoxal → ADP + H+ + Pyridoxal 5'-phosphate  (cytosol)
   Genes: WP_089746572.1

61. Pyridoxal 5-phosphate phosphatase, EC 3.1.3.74
   H2O + Pyridoxal 5'-phosphate → Phosphate + Pyridoxal  (cytosol)
   Genes: WP_089746334.1 or WP_089746825.1 or WP_089747113.1

Genes: WP_089746825.1, WP_089746287.1, WP_089746393.1, WP_089746180.1, WP_089746400.1, WP_089746533.1, WP_089746705.1, WP_089745387.1, WP_089745866.1, WP_089747302.1, WP_089745842.1, WP_089746841.1, WP_089745965.1, WP_089746050.1, WP_089745973.1, WP_089746388.1, WP_089747125.1, WP_089746590.1, WP_089747073.1, WP_089746130.1, WP_089747018.1, WP_089746390.1, WP_089746324.1, WP_089746871.1, WP_089747123.1, WP_089747607.1, WP_089746035.1, WP_089746575.1, WP_089746334.1, WP_089746320.1, WP_089746394.1, WP_089746517.1, WP_089746006.1, WP_089746572.1, WP_089747113.1, WP_089745974.1, WP_089747075.1

Subsystem: Cofactor and Prosthetic Group Biosynthesis